# Histidine metabolism - Streptomyces violaceus
KEGG pathway sjn00340
Organism: Streptomyces violaceus (Prokaryotes > Bacteria > Actinomycetota > Streptomyces)
Genes are placed on KEGG's reference pathway by orthology. The organism may not use every step.
Class: Metabolism > Amino acid metabolism

Histidine biosynthesis, PRPP => histidine (module M00026, complete in this genome)
(1) 5-Phospho-alpha-D-ribose 1-diphosphate <=> 1-(5-Phospho-D-ribosyl)-ATP. 1-(5-Phospho-D-ribosyl)-ATP + Diphosphate <=> ATP + 5-Phospho-alpha-D-ribose 1-diphosphate (R01071, EC 2.4.2.17). Catalysed by ATP phosphoribosyltransferase: hisG (RI060_35315).
(2) 1-(5-Phospho-D-ribosyl)-ATP => Phosphoribosyl-AMP. 1-(5-Phospho-D-ribosyl)-ATP + H2O <=> Phosphoribosyl-AMP + Diphosphate (R04035, EC 3.6.1.31). Catalysed by phosphoribosyl-ATP pyrophosphohydrolase: RI060_35310.
(3) Phosphoribosyl-AMP => 5-(5-Phospho-D-ribosylaminoformimino)-1-(5-phosphoribosyl)-imidazole-4-carboxamide. Phosphoribosyl-AMP + H2O <=> 5-(5-Phospho-D-ribosylaminoformimino)-1-(5-phosphoribosyl)-imidazole-4-carboxamide (R04037, EC 3.5.4.19). Catalysed by phosphoribosyl-AMP cyclohydrolase: hisI (RI060_31745).
(4) 5-(5-Phospho-D-ribosylaminoformimino)-1-(5-phosphoribosyl)-imidazole-4-carboxamide <=> N-(5'-Phospho-D-1'-ribulosylformimino)-5-amino-1-(5''-phospho-D-ribosyl)-4-imidazolecarboxamide (R04640, EC 5.3.1.16). Catalysed by phosphoribosyl isomerase A: priA (RI060_31715).
(5) N-(5'-Phospho-D-1'-ribulosylformimino)-5-amino-1-(5''-phospho-D-ribosyl)-4-imidazolecarboxamide => D-erythro-1-(Imidazol-4-yl)glycerol 3-phosphate. N-(5'-Phospho-D-1'-ribulosylformimino)-5-amino-1-(5''-phospho-D-ribosyl)-4-imidazolecarboxamide + L-Glutamine <=> D-erythro-1-(Imidazol-4-yl)glycerol 3-phosphate + 1-(5'-Phosphoribosyl)-5-amino-4-imidazolecarboxamide + L-Glutamate (R04558, EC 4.3.2.10). Catalysed by imidazole glycerol-phosphate synthase subunit HisF: hisF (RI060_31725); imidazole glycerol-phosphate synthase subunit HisH: hisH (RI060_31710).
(6) D-erythro-1-(Imidazol-4-yl)glycerol 3-phosphate => 3-(Imidazol-4-yl)-2-oxopropyl phosphate. D-erythro-1-(Imidazol-4-yl)glycerol 3-phosphate <=> 3-(Imidazol-4-yl)-2-oxopropyl phosphate + H2O (R03457, EC 4.2.1.19). Catalysed by imidazoleglycerol-phosphate dehydratase: hisB (RI060_31700).
(7) 3-(Imidazol-4-yl)-2-oxopropyl phosphate <=> L-Histidinol phosphate. L-Histidinol phosphate + 2-Oxoglutarate <=> 3-(Imidazol-4-yl)-2-oxopropyl phosphate + L-Glutamate (R03243, EC 2.6.1.9). Catalysed by histidinol-phosphate aminotransferase: hisC (RI060_21385), RI060_31695, cobC (RI060_33020).
(8) L-Histidinol phosphate => L-Histidinol. L-Histidinol phosphate + H2O <=> L-Histidinol + Orthophosphate (R03013, EC 3.1.3.15). Catalysed by histidinol-phosphatase: hisN (RI060_13675).
(9) L-Histidinol => L-Histidinal. L-Histidinol + NAD+ <=> L-Histidinal + NADH + H+ (R03012, EC 1.1.1.23). Catalysed by histidinol dehydrogenase: hisD (RI060_31690).
(10) L-Histidinal => L-Histidine. L-Histidinal + H2O + NAD+ <=> L-Histidine + NADH + H+ (R01163, EC 1.1.1.23). Catalysed by histidinol dehydrogenase: hisD.

Histidine degradation, histidine => N-formiminoglutamate => glutamate (module M00045, partly present)
(1) L-Histidine => Urocanate. L-Histidine <=> Urocanate + Ammonia (R01168, EC 4.3.1.3). Catalysed by histidine ammonia-lyase: hutH (RI060_15020), RI060_28420, RI060_36100.
(2) Urocanate => 4-Imidazolone-5-propanoate. 4-Imidazolone-5-propanoate <=> Urocanate + H2O (R02914, EC 4.2.1.49). Catalysed by urocanate hydratase: hutU (RI060_25385).
(3) 4-Imidazolone-5-propanoate => N-Formimino-L-glutamate. 4-Imidazolone-5-propanoate + H2O <=> N-Formimino-L-glutamate (R02288, EC 3.5.2.7). Catalysed by imidazolonepropionase: hutI (RI060_25400).
(4) N-Formimino-L-glutamate => N-Formyl-L-glutamate. Reaction R02286. No gene is listed for this step.
(5) N-Formyl-L-glutamate => L-Glutamate. Reaction R00525. No gene is listed for this step.

Ergothioneine biosynthesis, bacteria, histidine => ergothioneine (module M01062, partly present)
(1) L-Glutamate + L-Cysteine => gamma-L-Glutamyl-L-cysteine. ATP + L-Glutamate + L-Cysteine <=> ADP + Orthophosphate + gamma-L-Glutamyl-L-cysteine (R00894, EC 6.3.2.2). Catalysed by glutamate---cysteine ligase: egtA (RI060_04020).
(2) New starting compound: L-Histidine => Hercynine. L-Histidine + 3 S-Adenosyl-L-methionine + H+ <=> Hercynine + 3 S-Adenosyl-L-homocysteine (R01169, EC 2.1.1.44). Catalysed by L-histidine Nalpha-methyltransferase: egtD (RI060_04035).
(3) gamma-L-Glutamyl-L-cysteine + Hercynine => gamma-L-Glutamyl-S-(hercyn-2-yl)-L-cysteine S-oxide. Hercynine + gamma-L-Glutamyl-L-cysteine + Oxygen <=> gamma-L-Glutamyl-S-(hercyn-2-yl)-L-cysteine S-oxide + H2O (R11013, EC 1.14.99.50). Catalysed by gamma-glutamyl hercynylcysteine S-oxide synthase: egtB (RI060_04025).
(4) gamma-L-Glutamyl-S-(hercyn-2-yl)-L-cysteine S-oxide => S-(Hercyn-2-yl)-L-cysteine S-oxide. gamma-L-Glutamyl-S-(hercyn-2-yl)-L-cysteine S-oxide + H2O <=> S-(Hercyn-2-yl)-L-cysteine S-oxide + L-Glutamate (R11021, EC 3.5.1.118). Catalysed by gamma-glutamyl hercynylcysteine S-oxide hydrolase: egtC (RI060_04030).
(5) S-(Hercyn-2-yl)-L-cysteine S-oxide => Ergothioneine. Reaction R11023. No gene is listed for this step.

Further reactions
- Imidazole-4-acetaldehyde => Imidazole-4-acetate. Imidazole-4-acetaldehyde + NAD+ + H2O <=> Imidazole-4-acetate + NADH + H+ (R04065, EC 1.2.1.3). Catalysed by aldehyde dehydrogenase (NAD+): RI060_15115, RI060_18435, RI060_30060, RI060_33875, RI060_39640, RI060_03500.
- N-Methylhistamine => Methylimidazole acetaldehyde. N-Methylhistamine + H2O + Oxygen <=> Methylimidazole acetaldehyde + Ammonia + Hydrogen peroxide (R04674, EC 1.4.3.4). Catalysed by monoamine oxidase: RI060_19855.

Compounds on the reference map, across all species
L-Glutamate; 2-Oxoglutarate; L-Aspartate; 5-Phospho-alpha-D-ribose 1-diphosphate; L-Histidine; Carnosine; Histamine; N-Formimino-L-glutamate; Urocanate; L-Histidinol; N-Formyl-L-aspartate; N-Formyl-L-glutamate; L-Histidinol phosphate; N(pi)-Methyl-L-histidine; beta-Alanyl-N(pi)-methyl-L-histidine; 3-(Imidazol-4-yl)-2-oxopropyl phosphate; L-Histidinal; 1-(5-Phospho-D-ribosyl)-ATP; Phosphoribosyl-AMP; Imidazole-4-acetate; Imidazol-5-yl-pyruvate; N-Formimino-L-aspartate; 4-Imidazolone-5-propanoate; 1-(5-Phosphoribosyl)imidazole-4-acetate; D-erythro-1-(Imidazol-4-yl)glycerol 3-phosphate; 1-(5'-Phosphoribosyl)-5-amino-4-imidazolecarboxamide; 5-(5-Phospho-D-ribosylaminoformimino)-1-(5-phosphoribosyl)-imidazole-4-carboxamide; N-(5'-Phospho-D-1'-ribulosylformimino)-5-amino-1-(5''-phospho-D-ribosyl)-4-imidazolecarboxamide; N-Methylhistamine; Imidazole-4-acetaldehyde; (1-Ribosylimidazole)-4-acetate; 4-Imidazolone-5-acetate; 4-(beta-Acetylaminoethyl)imidazole; Hydantoin-5-propionate; Imidazole lactate; Ergothioneine; Thiourocanic acid; 4-Oxoglutaramate; Hercynine; Methylimidazole acetaldehyde; Methylimidazoleacetic acid; N-Carbamyl-L-glutamate; Isoglutamine; Formylisoglutamine; Dihydrourocanate; S-(Hercyn-2-yl)-L-cysteine S-oxide; gamma-L-Glutamyl-S-(hercyn-2-yl)-L-cysteine S-oxide

Modules complete in this genome
- Histidine biosynthesis, PRPP => histidine (M00026)

Related pathways
- Pentose phosphate pathway; Purine metabolism; Alanine, aspartate and glutamate metabolism
